Valine, leucine, and isoleucine metabolism in Micrococcus luteus trpE16
Subsystem of AGORA2 Micrococcus luteus trpE16, a genome-scale metabolic model of Micrococcus luteus trpE16, version 2.01. It holds 38 reactions and 33 genes.
Reactions are grouped by the subsystem they have in other AGORA2 strains.

1. (R)-2,3-Dihydroxy-3-methylpentanoate:NADP+ oxidoreductase, EC 1.1.1.86
   (R)-2,3-Dihydroxy-3-methylpentanoate + Nicotinamide adenine dinucleotide phosphate <=> (R)-3-Hydroxy-3-methyl-2-oxopentanoate + proton + Nicotinamide adenine dinucleotide phosphate - reduced  (cytoplasm)
   Genes: Micrococcus_luteus_trpE16__.RAST.CDS.845

2. (S)-2-Aceto-2-hydroxybutanoate isomerase, EC 1.1.1.86, 5.4.99.3
   (S)-2-Aceto-2-hydroxybutanoate <=> (R)-3-Hydroxy-3-methyl-2-oxopentanoate  (cytoplasm)
   Genes: Micrococcus_luteus_trpE16__.RAST.CDS.845

3. (S)-2-methylbutanoyl-CoA:enzyme N6-(dihydrolipoyl)lysine S-(2-methylbutanoyl)transferase, EC 2.3.1.168
   2-methylbutanoyl-CoA(4-) + dihydrolipoamide <=> S-(2-Methylbutanoyl)-dihydrolipoamide + Coenzyme A  (cytoplasm)
   Genes: Micrococcus_luteus_trpE16__.RAST.CDS.1770 or Micrococcus_luteus_trpE16__.RAST.CDS.1316 or Micrococcus_luteus_trpE16__.RAST.CDS.676

4. 3-methylbutanoyl-CoA:enzyme N6-(dihydrolipoyl)lysine, EC 2.3.1.168
   dihydrolipoamide + Isovaleryl-CoA <=> S-(2-Methylbutanoyl)-dihydrolipoamide + Coenzyme A  (cytoplasm)
   Genes: Micrococcus_luteus_trpE16__.RAST.CDS.676 or Micrococcus_luteus_trpE16__.RAST.CDS.1316 or Micrococcus_luteus_trpE16__.RAST.CDS.1770

5. LPAMMBT2, EC 1.2.4.4
   2-Methyl-1-hydroxybutyl-TPP + lipoamide <=> S-(2-Methylbutanoyl)-dihydrolipoamide + Thiamine diphosphate  (cytoplasm)
   Genes: Micrococcus_luteus_trpE16__.RAST.CDS.1772 and Micrococcus_luteus_trpE16__.RAST.CDS.1771

6. Branched-chain alpha-keto acid dehydrogenase, E1 component, beta subunit (EC 1.2.4.4)
   3-methyl-2-oxobutanoate + proton + Thiamine diphosphate => 2-Methyl-1-hydroxypropyl-TPP + Carbon dioxide  (cytoplasm)
   Genes: Micrococcus_luteus_trpE16__.RAST.CDS.1771 and Micrococcus_luteus_trpE16__.RAST.CDS.1772

7. LPAMMPT, EC 1.2.4.4
   2-Methyl-1-hydroxypropyl-TPP + lipoamide <=> S-(2-Methylpropanoyl)-dihydrolipoamide + Thiamine diphosphate  (cytoplasm)
   Genes: Micrococcus_luteus_trpE16__.RAST.CDS.1771 and Micrococcus_luteus_trpE16__.RAST.CDS.1772

8. 2-methylpropanoyl-coa[c]:enzyme N6-(dihydrolipoyl)lysine, EC 2.3.1.168
   dihydrolipoamide + isobutyryl-CoA(4-) <=> S-(2-Methylpropanoyl)-dihydrolipoamide + Coenzyme A  (cytoplasm)
   Genes: Micrococcus_luteus_trpE16__.RAST.CDS.1316 or Micrococcus_luteus_trpE16__.RAST.CDS.676 or Micrococcus_luteus_trpE16__.RAST.CDS.1770

9. 3 methyl 2 oxopentanoate decarboxylase, EC 1.2.4.4
   3-methyl-2-oxopentanoate + proton + Thiamine diphosphate => 2-Methyl-1-hydroxybutyl-TPP + Carbon dioxide  (cytoplasm)
   Genes: Micrococcus_luteus_trpE16__.RAST.CDS.1771 and Micrococcus_luteus_trpE16__.RAST.CDS.1772

10. 4-methyl-2-oxopentanoate decarboxylase, EC 1.2.4.4
   4-methyl-2-oxopentanoate + proton + Thiamine diphosphate => 3-Methyl-1-hydroxybutyl-TPP + Carbon dioxide  (cytoplasm)
   Genes: Micrococcus_luteus_trpE16__.RAST.CDS.1772 and Micrococcus_luteus_trpE16__.RAST.CDS.1771

11. LPAMMBT, EC 1.2.4.4
   3-Methyl-1-hydroxybutyl-TPP + lipoamide <=> S-(3-Methylbutanoyl)-dihydrolipoamide + Thiamine diphosphate  (cytoplasm)
   Genes: Micrococcus_luteus_trpE16__.RAST.CDS.1772 and Micrococcus_luteus_trpE16__.RAST.CDS.1771

12. (S)-2-Aceto-2-hydroxybutanoate pyruvate-lyase (carboxylating), EC 2.2.1.6
   2-Oxobutanoate + Hydroxy ethyl Thiamin diphosphate <=> (S)-2-Aceto-2-hydroxybutanoate + Thiamine diphosphate  (cytoplasm)
   Genes: Micrococcus_luteus_trpE16__.RAST.CDS.844 and Micrococcus_luteus_trpE16__.RAST.CDS.843

13. pyruvatethiamin diphosphate acetaldehydetransferase, EC 2.2.1.6
   proton + Pyruvate + Thiamine diphosphate => Carbon dioxide + Hydroxy ethyl Thiamin diphosphate  (cytoplasm)
   Genes: (Micrococcus_luteus_trpE16__.RAST.CDS.843 and Micrococcus_luteus_trpE16__.RAST.CDS.844) or Micrococcus_luteus_trpE16__.RAST.CDS.924 or (Micrococcus_luteus_trpE16__.RAST.CDS.675 and Micrococcus_luteus_trpE16__.RAST.CDS.674)

14. 2-Acetolactate pyruvate-lyase (carboxylating), EC 2.2.1.6
   (S)-2-Acetolactate + Thiamine diphosphate <=> Hydroxy ethyl Thiamin diphosphate + Pyruvate  (cytoplasm)
   Genes: Micrococcus_luteus_trpE16__.RAST.CDS.843 and Micrococcus_luteus_trpE16__.RAST.CDS.844

15. Lipoamide synthase, EC 1.2.4.1
   S-Acetyldihydrolipoamide + Thiamine diphosphate => Hydroxy ethyl Thiamin diphosphate + lipoamide  (cytoplasm)
   Genes: Micrococcus_luteus_trpE16__.RAST.CDS.924 or (Micrococcus_luteus_trpE16__.RAST.CDS.674 and Micrococcus_luteus_trpE16__.RAST.CDS.675)

16. (S)-2-methylbutanoyl-coa[c]:acceptor 2,3-oxidoreductase, EC 1.3.8.1, 1.3.8.7, 1.3.99.12
   2-methylbutanoyl-CoA(4-) + Flavin adenine dinucleotide oxidized <=> 2-methylcrotonoyl-CoA(4-) + Flavin adenine dinucleotide reduced  (cytoplasm)
   Genes: Micrococcus_luteus_trpE16__.RAST.CDS.282

17. 3-hydroxyisobutyryl-CoA hydrolase, EC 3.1.2.4
   (S)-3-Hydroxyisobutyryl-CoA + Water => 3-hydroxy-2-methylpropanoate + Coenzyme A + proton  (cytoplasm)
   Genes: Micrococcus_luteus_trpE16__.RAST.CDS.283

18. 3 hydroxyisobutyrate dehydrogenase, EC 1.1.1.31
   3-hydroxy-2-methylpropanoate + Nicotinamide adenine dinucleotide => 2-methyl-3-oxopropanoate + proton + Nicotinamide adenine dinucleotide - reduced  (cytoplasm)
   Genes: Micrococcus_luteus_trpE16__.RAST.CDS.136 or Micrococcus_luteus_trpE16__.RAST.CDS.285 or Micrococcus_luteus_trpE16__.RAST.CDS.2015 or Micrococcus_luteus_trpE16__.RAST.CDS.1280

19. methylmalonate-semialdehyde dehydrogenase, EC 1.2.1.27
   2-methyl-3-oxopropanoate + Coenzyme A + Nicotinamide adenine dinucleotide => Carbon dioxide + Nicotinamide adenine dinucleotide - reduced + Propanoyl-CoA  (cytoplasm)
   Genes: Micrococcus_luteus_trpE16__.RAST.CDS.137 or Micrococcus_luteus_trpE16__.RAST.CDS.286

20. 3-Methylbutanoyl-CoA:(acceptor) 2,3-oxidoreductase, EC 1.3.8.4
   Flavin adenine dinucleotide oxidized + Isovaleryl-CoA <=> 3-methylbut-2-enoyl-CoA(4-) + Flavin adenine dinucleotide reduced  (cytoplasm)
   Genes: Micrococcus_luteus_trpE16__.RAST.CDS.681

21. Methylcrotonyl-CoA carboxylase, EC 6.4.1.4
   3-methylbut-2-enoyl-CoA(4-) + ATP + Bicarbonate <=> trans-3-methylglutaconyl-CoA(5-) + ADP + proton + hydrogenphosphate  (cytoplasm)
   Genes: unknown gene and Micrococcus_luteus_trpE16__.RAST.CDS.679

22. dihydroxy-acid dehydratase (2,3-dihydroxy-3-methylbutanoate), EC 4.2.1.9
   (R)-2,3-Dihydroxy-3-methylbutanoate => 3-methyl-2-oxobutanoate + Water  (cytoplasm)
   Genes: Micrococcus_luteus_trpE16__.RAST.CDS.840

23. 3-methyl-2-oxobutanoate synthase, EC 2.3.3.13, 4.1.3.12
   3-Carboxy-3-hydroxy-4-methylpentanoate + Coenzyme A + proton <=> 3-methyl-2-oxobutanoate + Acetyl-CoA + Water  (cytoplasm)
   Genes: Micrococcus_luteus_trpE16__.RAST.CDS.1210

24. Valine Transaminase, EC 2.6.1.42, 2.6.1.6
   2-Oxoglutarate + L-valine <=> 3-methyl-2-oxobutanoate + L-glutamate  (cytoplasm)
   Genes: Micrococcus_luteus_trpE16__.RAST.CDS.850

25. Isoleucine Transaminase, EC 2.6.1.42
   2-Oxoglutarate + L-isoleucine <=> 3-methyl-2-oxopentanoate + L-glutamate  (cytoplasm)
   Genes: Micrococcus_luteus_trpE16__.RAST.CDS.850

26. Leucine Transaminase, EC 2.6.1.42, 2.6.1.6, 2.6.1.67
   2-Oxoglutarate + L-leucine <=> 4-methyl-2-oxopentanoate + L-glutamate  (cytoplasm)
   Genes: Micrococcus_luteus_trpE16__.RAST.CDS.850

27. Dihydroxy-acid dehydratase (2,3-dihydroxy-3-methylpentanoate), EC 4.2.1.9
   (R)-2,3-Dihydroxy-3-methylpentanoate => 3-methyl-2-oxopentanoate + Water  (cytoplasm)
   Genes: Micrococcus_luteus_trpE16__.RAST.CDS.840

28. 2-Methylpropanoyl-coa[c]:(acceptor) 2,3-oxidoreductase, EC 1.3.8.1, 1.3.8.7, 1.3.99.12
   Flavin adenine dinucleotide oxidized + isobutyryl-CoA(4-) <=> 2-Methylprop-2-enoyl-CoA + Flavin adenine dinucleotide reduced  (cytoplasm)
   Genes: Micrococcus_luteus_trpE16__.RAST.CDS.282

29. 3-isopropylmalate dehydrogenase (EC 1.1.1.85)
   3-Carboxy-2-hydroxy-4-methylpentanoate + Nicotinamide adenine dinucleotide <=> 3-Carboxy-4-methyl-2-oxopentanoate + proton + Nicotinamide adenine dinucleotide - reduced  (cytoplasm)
   Genes: Micrococcus_luteus_trpE16__.RAST.CDS.849

30. 2-Oxo-4-methyl-3-carboxypentanoate decarboxylation, EC 1.1.1.85
   3-Carboxy-4-methyl-2-oxopentanoate + proton => 4-methyl-2-oxopentanoate + Carbon dioxide  (cytoplasm)

31. 3-isopropylmalate dehydratase, EC 4.2.1.33
   3-Carboxy-2-hydroxy-4-methylpentanoate <=> 2-Isopropylmaleate + Water  (cytoplasm)
   Genes: Micrococcus_luteus_trpE16__.RAST.CDS.863 or Micrococcus_luteus_trpE16__.RAST.CDS.862 or (Micrococcus_luteus_trpE16__.RAST.CDS.862 and Micrococcus_luteus_trpE16__.RAST.CDS.863)

32. 2-isopropylmalate hydratase, EC 4.2.1.33
   2-Isopropylmaleate + Water <=> 3-Carboxy-3-hydroxy-4-methylpentanoate  (cytoplasm)
   Genes: Micrococcus_luteus_trpE16__.RAST.CDS.863 or Micrococcus_luteus_trpE16__.RAST.CDS.862 or (Micrococcus_luteus_trpE16__.RAST.CDS.862 and Micrococcus_luteus_trpE16__.RAST.CDS.863)

33. ketol-acid reductoisomerase (2,3-dihydroxy-3-methylbutanoate), EC 1.1.1.86
   (R)-2,3-Dihydroxy-3-methylbutanoate + Nicotinamide adenine dinucleotide phosphate <=> (S)-2-Acetolactate + proton + Nicotinamide adenine dinucleotide phosphate - reduced  (cytoplasm)
   Genes: Micrococcus_luteus_trpE16__.RAST.CDS.845

34. (S)-2-Acetolactate isomerase, EC 5.4.99.3, 1.1.1.86
   (S)-2-Acetolactate <=> 2-Oxo-3-hydroxyisovalerate  (cytoplasm)
   Genes: Micrococcus_luteus_trpE16__.RAST.CDS.845

35. ketol-acid reductoisomerase (2,3-dihydroxy-3-methylbutanoate), EC 1.1.1.86
   (R)-2,3-Dihydroxy-3-methylbutanoate + Nicotinamide adenine dinucleotide phosphate <=> 2-Oxo-3-hydroxyisovalerate + proton + Nicotinamide adenine dinucleotide phosphate - reduced  (cytoplasm)
   Genes: Micrococcus_luteus_trpE16__.RAST.CDS.845

36. 2-Methylacetyl-CoA thiolase, EC 2.3.1.16
   2-methylacetoacetyl-CoA(4-) + Coenzyme A => Acetyl-CoA + Propanoyl-CoA  (cytoplasm)
   Genes: Micrococcus_luteus_trpE16__.RAST.CDS.1152 or Micrococcus_luteus_trpE16__.RAST.CDS.2006 or Micrococcus_luteus_trpE16__.RAST.CDS.1941 or Micrococcus_luteus_trpE16__.RAST.CDS.754

37. methylmalonate-semialdehyde dehydrogenase (malonic semialdehyde), EC 1.2.1.27
   Coenzyme A + 3-oxopropanoate + Nicotinamide adenine dinucleotide => Acetyl-CoA + Carbon dioxide + Nicotinamide adenine dinucleotide - reduced  (cytoplasm)
   Genes: Micrococcus_luteus_trpE16__.RAST.CDS.286 or Micrococcus_luteus_trpE16__.RAST.CDS.137

38. 3-oxoacid CoA-transferase (Succinyl-CoA: acetoacetate), EC 2.8.3.5
   Acetoacetate + Succinyl-CoA => Acetoacetyl-CoA + Succinate  (cytoplasm)
   Genes: Micrococcus_luteus_trpE16__.RAST.CDS.756 or Micrococcus_luteus_trpE16__.RAST.CDS.755

Genes: Micrococcus_luteus_trpE16__.RAST.CDS.845, Micrococcus_luteus_trpE16__.RAST.CDS.1770, Micrococcus_luteus_trpE16__.RAST.CDS.1316, Micrococcus_luteus_trpE16__.RAST.CDS.676, Micrococcus_luteus_trpE16__.RAST.CDS.282, Micrococcus_luteus_trpE16__.RAST.CDS.283, Micrococcus_luteus_trpE16__.RAST.CDS.1771, Micrococcus_luteus_trpE16__.RAST.CDS.1772, Micrococcus_luteus_trpE16__.RAST.CDS.1210, Micrococcus_luteus_trpE16__.RAST.CDS.844, Micrococcus_luteus_trpE16__.RAST.CDS.843, Micrococcus_luteus_trpE16__.RAST.CDS.924, Micrococcus_luteus_trpE16__.RAST.CDS.675, Micrococcus_luteus_trpE16__.RAST.CDS.674, Micrococcus_luteus_trpE16__.RAST.CDS.681, Micrococcus_luteus_trpE16__.RAST.CDS.840, Micrococcus_luteus_trpE16__.RAST.CDS.136, Micrococcus_luteus_trpE16__.RAST.CDS.285, Micrococcus_luteus_trpE16__.RAST.CDS.2015, Micrococcus_luteus_trpE16__.RAST.CDS.1280, Micrococcus_luteus_trpE16__.RAST.CDS.850, Micrococcus_luteus_trpE16__.RAST.CDS.849, Micrococcus_luteus_trpE16__.RAST.CDS.863, Micrococcus_luteus_trpE16__.RAST.CDS.862, Micrococcus_luteus_trpE16__.RAST.CDS.1152, Micrococcus_luteus_trpE16__.RAST.CDS.2006, Micrococcus_luteus_trpE16__.RAST.CDS.1941, Micrococcus_luteus_trpE16__.RAST.CDS.754, Micrococcus_luteus_trpE16__.RAST.CDS.679, Micrococcus_luteus_trpE16__.RAST.CDS.137, Micrococcus_luteus_trpE16__.RAST.CDS.286, Micrococcus_luteus_trpE16__.RAST.CDS.756, Micrococcus_luteus_trpE16__.RAST.CDS.755